MapMan bin: Lipid metabolism > phytosterol biosynthesis > plant sterol pathway > delta7-sterol C-5 desaturase
Species: Oryza sativa ssp. japonica
Database: MapMan bin assignment (PLAZA 5.0)
Identifier: 5.5.1.5
Parent bin: Lipid metabolism > phytosterol biosynthesis > plant sterol pathway

Genes assigned to this bin (1):
- LOC4325687 (delta(7)-sterol-C5(6)-desaturase)
